Pathway: Caprolactam degradation - Chimaeribacter arupi
KEGG pathway caru00930
Organism: Chimaeribacter arupi (Prokaryotes > Bacteria > Enterobacteria > Chimaeribacter)
Derived from the reference map by orthology, which does not show that the pathway is active here.
Class: Metabolism > Xenobiotics biodegradation and metabolism

Reactions
5-Carboxy-2-pentenoyl-CoA => (3S)-3-Hydroxyadipyl-CoA. 5-Carboxy-2-pentenoyl-CoA + H2O <=> (3S)-3-Hydroxyadipyl-CoA (R06942, EC 4.2.1.17). Catalysed by 3-hydroxyacyl-CoA dehydrogenase / enoyl-CoA hydratase / 3-hydroxybutyryl-CoA epimerase: fadJ (P0E69_05775); 3-hydroxyacyl-CoA dehydrogenase / enoyl-CoA hydratase / 3-hydroxybutyryl-CoA epimerase / enoyl-CoA isomerase: fadB (P0E69_18595).
(3S)-3-Hydroxyadipyl-CoA => 3-Oxoadipyl-CoA. (3S)-3-Hydroxyadipyl-CoA + NAD+ <=> 3-Oxoadipyl-CoA + NADH + H+ (R06941, EC 1.1.1.35). Catalysed by 3-hydroxyacyl-CoA dehydrogenase / enoyl-CoA hydratase / 3-hydroxybutyryl-CoA epimerase: fadJ; 3-hydroxyacyl-CoA dehydrogenase / enoyl-CoA hydratase / 3-hydroxybutyryl-CoA epimerase / enoyl-CoA isomerase: fadB.
Cyclohexyl isocyanide => N-Cyclohexylformamide. N-Cyclohexylformamide <=> Cyclohexyl isocyanide + H2O (R05771, EC 4.2.1.103). Catalysed by cyclohexyl-isocyanide hydratase: P0E69_22600.
